RNA polymerase - Thermotoga maritima MSB8
KEGG pathway tmi03020
Organism: Thermotoga maritima MSB8 (Prokaryotes > Bacteria > Thermotogota > Thermotoga)
The steps and any description are KEGG's general ones. This genome's genes are matched to them by orthology.
Class: Genetic Information Processing > Transcription

Genes:
* THEMA_02400: DNA-directed RNA polymerase subunit beta [K03043; EC 2.7.7.6]
* THEMA_02395: DNA-directed RNA polymerase subunit beta' [K03046; EC 2.7.7.6]
* THEMA_06940: DNA-directed RNA polymerase subunit alpha [K03040; EC 2.7.7.6]
* THEMA_05800: DNA-directed RNA polymerase subunit omega [K03060; EC 2.7.7.6]
